Archaeal ribosomal proteins in Acidilobus saccharovorans 345-15

Genome GCF_000144915.1 (Crenarchaeota); 30 of 33 orthologous groups present.

- Rpl7Ae, Ribosomal protein L7Ae (RNA K-turn-binding protein) (COG1358): ASAC_RS05100 (WP_013266929.1, 127 aa)
- RPP1A, Ribosomal protein L12E/L44/L45/RPP1/RPP2 (COG2058): ASAC_RS01270 (WP_013266166.1, 114 aa)
- RPL14A, Ribosomal protein L14E/L6E/L27E (COG2163): ASAC_RS00915 (WP_013266097.1, 96 aa)
- RPL15A, Ribosomal protein L15E (COG1632): ASAC_RS05745 (WP_013267050.1, 227 aa)
- RPL18A, Ribosomal protein L18E (COG1727): ASAC_RS05075 (WP_013266924.1, 118 aa)
- RPL19A, Ribosomal protein L19E (COG2147): ASAC_RS06195 (WP_048813027.1, 154 aa)
- RPL20A, Ribosomal protein L20A (L18A) (COG2157): ASAC_RS05630 (WP_013267028.1, 88 aa)
- RPL21A, Ribosomal protein L21E (COG2139): ASAC_RS02190 (WP_013266345.1, 99 aa)
- RPL24A, Ribosomal protein L24E (COG2075): ASAC_RS07735 (WP_274376799.1, 59 aa)
- RPL30E, Ribosomal protein L30E (COG1911): ASAC_RS05970 (WP_013267095.1, 104 aa)
- RPL31A, Ribosomal protein L31E (COG2097): ASAC_RS05710 (WP_048813018.1, 106 aa)
- Rpl32e, Ribosomal protein L32E (COG1717): ASAC_RS06190 (WP_013267138.1, 135 aa)
- RPL43A, Ribosomal protein L37AE/L43A (COG1997): ASAC_RS05760 (WP_048812851.1, 90 aa)
- RPL37A, Ribosomal protein L37E (COG2126): ASAC_RS04625 (WP_013266837.1, 62 aa)
- RPL39, Ribosomal protein L39E (COG2167): ASAC_RS07730 (WP_013267044.1, 51 aa)
- RPL40A, Ribosomal protein L40E (COG1552): ASAC_RS05620 (WP_013267026.1, 57 aa)
- RPL42A, Ribosomal protein L44E (COG1631): ASAC_RS01040 (WP_013266120.1, 95 aa)
- RPS3A, Ribosomal protein S3AE (COG1890): ASAC_RS05585 (WP_013267020.1, 223 aa)
- RPS4A, Ribosomal protein S4E (COG1471): ASAC_RS01165 (WP_013266145.1, 250 aa)
- RPS6A, Ribosomal protein S6E (S10) (COG2125): ASAC_RS05560 (WP_148217179.1, 243 aa)
- RPS8A, Ribosomal protein S8E (COG2007): ASAC_RS06430 (WP_013267185.1, 133 aa)
- RPS17A, Ribosomal protein S17E (COG1383): ASAC_RS01610 (WP_013266232.1, 75 aa)
- RPS19A, Ribosomal protein S19E (S16A) (COG2238): ASAC_RS06150 (WP_238523648.1, 155 aa)
- RPS24A, Ribosomal protein S24E (COG2004): ASAC_RS03025 (WP_148217119.1, 118 aa)
- RPS25, Ribosomal protein S25e (COG4901): ASAC_RS06345 (WP_013267168.1, 103 aa)
- RPS26B, Ribosomal protein S26e (COG4830): ASAC_RS05625 (WP_013267027.1, 95 aa)
- RPS27ae, Ribosomal protein S27AE (COG1998): ASAC_RS03020 (WP_013266510.1, 60 aa)
- RPS27A, Ribosomal protein S27E (COG2051): ASAC_RS07670 (WP_148217235.1, 69 aa)
- RPS28A, Ribosomal protein S28E/S33 (COG2053): ASAC_RS05475 (WP_013266998.1, 83 aa)
- RPS30, Ribosomal protein S30 (COG4919): ASAC_RS06655 (WP_048812877.1, 56 aa)
Not found in this genome: RPL13 (COG4352), RPL34A (COG2174), Rpl35A (COG2451)
